A KEGG organism pathway
Organism: Pseudorca crassidens (false killer whale)
The steps and any description are KEGG's general ones. This genome's genes are matched to them by orthology.
Only part of this genome's gene assignments is listed here.

## Reactions
* L-Selenocysteine => L-Alanine + Hydrogen selenide. L-Selenocysteine + Reduced acceptor <=> Hydrogen selenide + L-Alanine + Acceptor (R03599, EC 4.4.1.16). Catalysed by selenocysteine lyase: SCLY (137226043).
* Hydrogen selenide => Selenophosphoric acid. ATP + Hydrogen selenide + H2O <=> AMP + Selenophosphoric acid + Orthophosphate (R03595, EC 2.7.9.3). Catalysed by selenide, water dikinase: SEPHS2 (137206923), LOC137230774 (137230774).
* O-Phosphoseryl-tRNA(Sec) + Selenophosphoric acid => L-Selenocysteinyl-tRNA(Sec). O-Phosphoseryl-tRNA(Sec) + Selenophosphoric acid + H2O <=> L-Selenocysteinyl-tRNA(Sec) + 2 Orthophosphate (R08224, EC 2.9.1.2). Catalysed by O-phospho-L-seryl-tRNASec:L-selenocysteinyl-tRNA synthase: SEPSECS (137223607).
* Se-Methyl-L-selenocysteine => Methaneselenol. Se-Methyl-L-selenocysteine + H2O <=> Pyruvate + Ammonia + Methaneselenol (R09366, EC 4.4.1.13). Catalysed by kynurenine---oxoglutarate transaminase / cysteine-S-conjugate beta-lyase / glutamine---phenylpyruvate transaminase: KYAT3 (137218949), KYAT1 (137227369).
* Se-Methyl-L-selenocysteine => Methylselenopyruvate. Se-Methyl-L-selenocysteine + 4-Methylthio-2-oxobutanoic acid <=> Methylselenopyruvate + L-Methionine (R09373, EC 2.6.1.-). Catalysed by kynurenine---oxoglutarate transaminase / cysteine-S-conjugate beta-lyase / glutamine---phenylpyruvate transaminase: KYAT3, KYAT1.
* L-Selenocystathionine => Selenohomocysteine. L-Selenocystathionine + H2O <=> Selenohomocysteine + Ammonia + Pyruvate (R04941, EC 4.4.1.13). Catalysed by kynurenine---oxoglutarate transaminase / cysteine-S-conjugate beta-lyase / glutamine---phenylpyruvate transaminase: KYAT3, KYAT1.
* Selenite => Hydrogen selenide. Hydrogen selenide + 3 NADP+ + 3 H2O <=> Selenite + 3 NADPH + 5 H+ (R03596, EC 1.8.1.9). Catalysed by thioredoxin reductase (NADPH): TXNRD1 (137202350), TXNRD2 (137203526).
* Methylselenic acid => Methaneselenol. 2 NADPH + 2 H+ + Methylselenic acid <=> 2 NADP+ + 2 H2O + Methaneselenol (R09372, EC 1.8.1.9). Catalysed by thioredoxin reductase (NADPH): TXNRD1, TXNRD2.

The pathway described above: Selenocompound metabolism - Pseudorca crassidens (false killer whale)
KEGG pathway pcrs00450
Class: Metabolism > Metabolism of other amino acids
